# Steroid degradation - Pectobacterium brasiliense
KEGG pathway pbra00984
Organism: Pectobacterium brasiliense (Prokaryotes > Bacteria > Enterobacteria > Pectobacterium)
Derived from the reference map by orthology, which does not show that the pathway is active here.
Class: Metabolism > Xenobiotics biodegradation and metabolism

[Reactions]
- 3-[(3aS,4S,5R,7aS)-5-Hydroxy-7a-methyl-1-oxooctahydro-1H-inden-4-yl]-3-oxopropanoyl-CoA => Acetyl-CoA + (3aS,4S,5R,7aS)-5-Hydroxy-7a-methyl-1-oxooctahydro-1H-indene-4-carboxyl-CoA. 3-[(3aS,4S,5R,7aS)-5-Hydroxy-7a-methyl-1-oxooctahydro-1H-inden-4-yl]-3-oxopropanoyl-CoA + CoA <=> (3aS,4S,5R,7aS)-5-Hydroxy-7a-methyl-1-oxooctahydro-1H-indene-4-carboxyl-CoA + Acetyl-CoA (R13479, EC 2.3.1.16). Catalysed by acetyl-CoA acyltransferase: B5S52_07375, B5S52_20880.
- 9-Carboxy-6-methyl-3,7-dioxononanoyl-CoA => Acetyl-CoA + 7-Carboxy-4-methyl-5-oxoheptanoyl-CoA. 9-Carboxy-6-methyl-3,7-dioxononanoyl-CoA + CoA <=> 7-Carboxy-4-methyl-5-oxoheptanoyl-CoA + Acetyl-CoA (R13483, EC 2.3.1.16). Catalysed by acetyl-CoA acyltransferase: B5S52_07375, B5S52_20880.
- 3,24-Dioxocholest-4-en-26-oyl-CoA => Propanoyl-CoA + 3-Oxochol-4-en-24-oyl-CoA. 3,24-Dioxocholest-4-en-26-oyl-CoA + CoA <=> 3-Oxochol-4-en-24-oyl-CoA + Propanoyl-CoA (R13467, EC 2.3.1.16). Catalysed by acetyl-CoA acyltransferase: B5S52_07375, B5S52_20880.
- 3,22-Dioxochol-4-en-24-oyl-CoA => Acetyl-CoA + 3-Oxopregnene-20-carboxyl-CoA. 3,22-Dioxochol-4-en-24-oyl-CoA + CoA <=> 3-Oxopregnene-20-carboxyl-CoA + Acetyl-CoA (R13471, EC 2.3.1.16). Catalysed by acetyl-CoA acyltransferase: B5S52_07375, B5S52_20880.
